1,3-β-D-glucan biosynthesis

Organism: Miscanthus sinensis
Source: MsinensisCyc enzyme list, placed on PMN pathways by enzyme name (computationally predicted pathway/genome database)

Identifier: PWY-6773
Synonyms: callose biosynthesis
Pathway class: Polysaccharide Biosynthesis
Evidence in the reference record: computational

Summary (from the reference record of this pathway):
Cell walls of higher plants contain callose, which is a linear homopolysaccharide made up a 1,3-β-D-glucan with β-1,6 branches. Callose plays an important role in many processes associated with plant development and in response to environmental stimuli in the form of abiotic and biotic stresses. Callose is also a transitory component of cell plate involved in the formation of new walls during cell division. It is a structural component of plasmodesmatal canals, and is also found in developing cell walls of fibre cells and cotton seed hairs [PMID 19410266]. The source for the sugar units for callose biosynthesis is UDP-D-glucose, and the main enzyme in callose biosynthesis is callose synthase. The molecular mechanism underlying callose biosynthesis is still poorly understood. Molecular studies have revealed a set of genes in Arabidopsis genome that catalyze and degrade callose [PMID 19286936]. 12 glucan synthase like (GSL) genes appear to be involved in male gametogenesis in Arabidopsis [PMID 18315544]. Two genes, GSL1 and GSL5, are also known to play a role in pollen development and fertility [PMID 16021399]. Callose is degraded by β-1,3-glucanases [PMID 11785931]. See [PMID 19816126] for a review.

Reactions in order:
1. UDP-α-D-glucose + a 1,3-β-D-glucan => a 1,3-β-D-glucan + UDP (EC 2.4.1.34; 13-BETA-GLUCAN-SYNTHASE-RXN)
   enzyme: callose synthase, encoded by MisinT018500, MisinT018600, Misin07G090100, Misin08G105500, Misin02G248100, Misin06G265300, Misin05G162800, Misin05G162700, Misin02G486200, Misin05G294100, Misin05G220300, Misin02G249900, Misin05G263600, Misin05G374600, Misin05G162500, Misin19G074300, Misin19G273200, Misin01G252900, Misin02G500700, MisinT575500, Misin02G486100, Misin01G252100, Misin01G499800, Misin01G252800, Misin04G191800, Misin01G506000, Misin14G015400, Misin03G165400, Misin06G155600, MisinT515800, Misin18G278400, MisinT587200, MisinT586000, Misin06G219500, Misin18G072900, Misin18G069000, Misin06G155400, Misin07G101000, Misin18G073000

Genes (39): MisinT018500, MisinT018600, Misin07G090100, Misin08G105500, Misin02G248100, Misin06G265300, Misin05G162800, Misin05G162700, Misin02G486200, Misin05G294100, Misin05G220300, Misin02G249900, Misin05G263600, Misin05G374600, Misin05G162500, Misin19G074300, Misin19G273200, Misin01G252900, Misin02G500700, MisinT575500, Misin02G486100, Misin01G252100, Misin01G499800, Misin01G252800, Misin04G191800, Misin01G506000, Misin14G015400, Misin03G165400, Misin06G155600, MisinT515800, Misin18G278400, MisinT587200, MisinT586000, Misin06G219500, Misin18G072900, Misin18G069000, Misin06G155400, Misin07G101000, Misin18G073000
